Tryptophan metabolism in Lactobacillus ruminis ERR2221165
Subsystem of AGORA2 Lactobacillus ruminis ERR2221165, a genome-scale metabolic model of Lactobacillus ruminis ERR2221165, version 2.01. It holds 8 reactions and 7 genes.
Reactions are grouped by the subsystem they have in other AGORA2 strains.

1. anthranilate synthase, EC 4.1.3.27
   chorismate + L-glutamine => anthranilate + L-glutamate + H+ + Pyruvate  (cytoplasm)
   Genes: ERR2221165.contigs.RAST.CDS.1514 and ERR2221165.contigs.RAST.CDS.1515

2. anthranilate phosphoribosyltransferase, EC 2.4.2.18
   anthranilate + 5-Phospho-alpha-D-ribose 1-diphosphate => Diphosphate + N-(5-Phospho-D-ribosyl)anthranilate  (cytoplasm)
   Genes: ERR2221165.contigs.RAST.CDS.1516

3. phosphoribosylanthranilate isomerase, EC 5.3.1.24
   N-(5-Phospho-D-ribosyl)anthranilate <=> 1-(2-Carboxyphenylamino)-1-deoxy-D-ribulose 5-phosphate  (cytoplasm)
   Genes: ERR2221165.contigs.RAST.CDS.1518

4. indole-3-glycerol-phosphate synthase, EC 4.1.1.48
   1-(2-Carboxyphenylamino)-1-deoxy-D-ribulose 5-phosphate + H+ => C-(3-Indolyl)-glycerol 3-phosphate + CO2 + H2O  (cytoplasm)
   Genes: ERR2221165.contigs.RAST.CDS.1517

5. tryptophan synthase (indoleglycerol phosphate), EC 4.2.1.20
   C-(3-Indolyl)-glycerol 3-phosphate + L-serine => Glyceraldehyde 3-phosphate + H2O + L-tryptophan  (cytoplasm)
   Genes: ERR2221165.contigs.RAST.CDS.1520 and ERR2221165.contigs.RAST.CDS.1519

6. (1S,2R)-1-C-(indol-3-yl)glycerol 3-phosphate, EC 4.2.1.20
   C-(3-Indolyl)-glycerol 3-phosphate <=> Glyceraldehyde 3-phosphate + Indole  (cytoplasm)
   Genes: ERR2221165.contigs.RAST.CDS.1519 and ERR2221165.contigs.RAST.CDS.1520

7. tryptophan synthase (indole), EC 4.2.1.122, 4.2.1.20
   Indole + L-serine => H2O + L-tryptophan  (cytoplasm)
   Genes: ERR2221165.contigs.RAST.CDS.1520 and ERR2221165.contigs.RAST.CDS.1519

8. anthranilate synthase 2, EC 4.1.3.27
   chorismate + Ammonium => anthranilate + H2O + H+ + Pyruvate  (cytoplasm)
   Genes: ERR2221165.contigs.RAST.CDS.1515 and ERR2221165.contigs.RAST.CDS.1514

Genes: ERR2221165.contigs.RAST.CDS.1516, ERR2221165.contigs.RAST.CDS.1514, ERR2221165.contigs.RAST.CDS.1515, ERR2221165.contigs.RAST.CDS.1517, ERR2221165.contigs.RAST.CDS.1518, ERR2221165.contigs.RAST.CDS.1520, ERR2221165.contigs.RAST.CDS.1519